Purine metabolism - Shewanella benthica
KEGG pathway sbk00230
Organism: Shewanella benthica (Prokaryotes > Bacteria > other Gammaproteobacteria > Shewanella)
Genes are placed on KEGG's reference pathway by orthology. The organism may not use every step.
Class: Metabolism > Nucleotide metabolism

Guanine ribonucleotide biosynthesis, IMP => GDP,GTP (module M00050, complete in this genome):
Step 1: IMP => Xanthosine 5'-phosphate. IMP + NAD+ + H2O <=> Xanthosine 5'-phosphate + NADH + H+ (R01130, EC 1.1.1.205). Catalysed by IMP dehydrogenase: guaB (SHEWBE_3641).
Step 2: Xanthosine 5'-phosphate => GMP. ATP + Xanthosine 5'-phosphate + Ammonia <=> AMP + Diphosphate + GMP (R01230, EC 6.3.5.2). Catalysed by GMP synthase (glutamine-hydrolysing): guaA (SHEWBE_3640). Alternatively: ATP + Xanthosine 5'-phosphate + L-Glutamine + H2O <=> AMP + Diphosphate + GMP + L-Glutamate (R01231, EC 6.3.5.2). Catalysed by GMP synthase (glutamine-hydrolysing): guaA.
Step 3: GMP <=> GDP. ATP + GMP <=> ADP + GDP (R00332, EC 2.7.4.8). Catalysed by guanylate kinase: gmk (SHEWBE_0216).
Step 4: GDP <=> GTP. ATP + GDP <=> ADP + GTP (R00330, EC 2.7.4.6). Catalysed by nucleoside-diphosphate kinase: ndk (SHEWBE_3398).

Adenine ribonucleotide biosynthesis, IMP => ADP,ATP (module M00049, complete in this genome):
Step 1: IMP => N6-(1,2-Dicarboxyethyl)-AMP. GTP + IMP + L-Aspartate <=> GDP + Orthophosphate + N6-(1,2-Dicarboxyethyl)-AMP (R01135, EC 6.3.4.4). Catalysed by adenylosuccinate synthase: purA (SHEWBE_2726), purA (SHEWBE_1097).
Step 2: N6-(1,2-Dicarboxyethyl)-AMP => AMP. N6-(1,2-Dicarboxyethyl)-AMP <=> Fumarate + AMP (R01083, EC 4.3.2.2). Catalysed by adenylosuccinate lyase: purB (SHEWBE_2366).
Step 3: AMP <=> ADP. ATP + AMP <=> 2 ADP (R00127, EC 2.7.4.3). Catalysed by adenylate kinase: adk (SHEWBE_3223).
Step 4: ADP <=> ATP. ATP + NDP <=> ADP + Nucleoside triphosphate (R00331, EC 2.7.4.6). Catalysed by nucleoside-diphosphate kinase: ndk.

Deoxyribonucleotide biosynthesis, ADP/GDP/CDP/UDP => dATP/dGTP/dCTP/dUTP (module M00053, complete in this genome):
Step 1: ADP => dADP. dADP + Thioredoxin disulfide + H2O <=> Thioredoxin + ADP (R02017, EC 1.17.4.1). Catalysed by ribonucleoside-diphosphate reductase alpha chain: nrdA (SHEWBE_2793); ribonucleoside-diphosphate reductase beta chain: nrdB (SHEWBE_2794).
Step 2: dADP <=> dATP. ATP + dADP <=> ADP + dATP (R01137, EC 2.7.4.6). Catalysed by nucleoside-diphosphate kinase: ndk.
Step 3: New starting compound: GDP => dGDP. dGDP + Thioredoxin disulfide + H2O <=> GDP + Thioredoxin (R02019, EC 1.17.4.1). Catalysed by ribonucleoside-diphosphate reductase alpha chain: nrdA; ribonucleoside-diphosphate reductase beta chain: nrdB.
Step 4: dGDP <=> dGTP. ATP + dGDP <=> ADP + dGTP (R01857, EC 2.7.4.6). Catalysed by nucleoside-diphosphate kinase: ndk.
Step 5: New starting compound: CDP => dCDP. dCDP + Thioredoxin disulfide + H2O <=> Thioredoxin + CDP (R02024, EC 1.17.4.1). Catalysed by ribonucleoside-diphosphate reductase alpha chain: nrdA; ribonucleoside-diphosphate reductase beta chain: nrdB.
Step 6: dCDP => dCTP. ATP + dCDP <=> ADP + dCTP (R02326, EC 2.7.4.6). Catalysed by nucleoside-diphosphate kinase: ndk.
Step 7: New starting compound: UDP => dUDP. dUDP + Thioredoxin disulfide + H2O <=> Thioredoxin + UDP (R02018, EC 1.17.4.1). Catalysed by ribonucleoside-diphosphate reductase alpha chain: nrdA; ribonucleoside-diphosphate reductase beta chain: nrdB.
Step 8: dUDP => dUTP. ATP + dUDP <=> ADP + dUTP (R02331, EC 2.7.4.6). Catalysed by nucleoside-diphosphate kinase: ndk.

De novo purine biosynthesis, PRPP + glutamine => IMP (module M00048, partly present):
Step 1: 5-Phospho-alpha-D-ribose 1-diphosphate + L-Glutamine => 5-Phosphoribosylamine. 5-Phosphoribosylamine + Diphosphate + L-Glutamate <=> L-Glutamine + 5-Phospho-alpha-D-ribose 1-diphosphate + H2O (R01072, EC 2.4.2.14). Catalysed by amidophosphoribosyltransferase: purF (SHEWBE_2242).
Step 2: 5-Phosphoribosylamine => 5'-Phosphoribosylglycinamide. ATP + 5-Phosphoribosylamine + Glycine <=> ADP + Orthophosphate + 5'-Phosphoribosylglycinamide (R04144, EC 6.3.4.13). Catalysed by phosphoribosylamine---glycine ligase: purD (SHEWBE_0051).
Step 3: 5'-Phosphoribosylglycinamide => 5'-Phosphoribosyl-N-formylglycinamide. 10-Formyltetrahydrofolate + 5'-Phosphoribosylglycinamide <=> Tetrahydrofolate + 5'-Phosphoribosyl-N-formylglycinamide (R04325, EC 2.1.2.2). Catalysed by phosphoribosylglycinamide formyltransferase 1: purN (SHEWBE_2322).
Step 4: 5'-Phosphoribosyl-N-formylglycinamide => 2-(Formamido)-N1-(5'-phosphoribosyl)acetamidine. ATP + 5'-Phosphoribosyl-N-formylglycinamide + L-Glutamine + H2O <=> ADP + Orthophosphate + 2-(Formamido)-N1-(5'-phosphoribosyl)acetamidine + L-Glutamate (R04463, EC 6.3.5.3). Catalysed by phosphoribosylformylglycinamidine synthase: purL (SHEWBE_3636).
Step 5: 2-(Formamido)-N1-(5'-phosphoribosyl)acetamidine => Aminoimidazole ribotide. ATP + 2-(Formamido)-N1-(5'-phosphoribosyl)acetamidine <=> ADP + Orthophosphate + Aminoimidazole ribotide (R04208, EC 6.3.3.1). Catalysed by phosphoribosylformylglycinamidine cyclo-ligase: purM (SHEWBE_2323).
Step 6: Aminoimidazole ribotide => 5-Carboxyamino-1-(5-phospho-D-ribosyl)imidazole. Reaction R07404. No gene is listed for this step.
Step 7: 5-Carboxyamino-1-(5-phospho-D-ribosyl)imidazole <=> 1-(5-Phospho-D-ribosyl)-5-amino-4-imidazolecarboxylate (R07405, EC 5.4.99.18). Catalysed by 5-(carboxyamino)imidazole ribonucleotide mutase: purE (SHEWBE_3801).
Step 8: 1-(5-Phospho-D-ribosyl)-5-amino-4-imidazolecarboxylate <=> 1-(5'-Phosphoribosyl)-5-amino-4-(N-succinocarboxamide)-imidazole. ATP + 1-(5-Phospho-D-ribosyl)-5-amino-4-imidazolecarboxylate + L-Aspartate <=> ADP + Orthophosphate + 1-(5'-Phosphoribosyl)-5-amino-4-(N-succinocarboxamide)-imidazole (R04591, EC 6.3.2.6). Catalysed by phosphoribosylaminoimidazole-succinocarboxamide synthase: purC (SHEWBE_2446).
Step 9: 1-(5'-Phosphoribosyl)-5-amino-4-(N-succinocarboxamide)-imidazole <=> 1-(5'-Phosphoribosyl)-5-amino-4-imidazolecarboxamide. 1-(5'-Phosphoribosyl)-5-amino-4-(N-succinocarboxamide)-imidazole <=> Fumarate + 1-(5'-Phosphoribosyl)-5-amino-4-imidazolecarboxamide (R04559, EC 4.3.2.2). Catalysed by adenylosuccinate lyase: purB.
Step 10: 1-(5'-Phosphoribosyl)-5-amino-4-imidazolecarboxamide => 1-(5'-Phosphoribosyl)-5-formamido-4-imidazolecarboxamide. 10-Formyltetrahydrofolate + 1-(5'-Phosphoribosyl)-5-amino-4-imidazolecarboxamide <=> Tetrahydrofolate + 1-(5'-Phosphoribosyl)-5-formamido-4-imidazolecarboxamide (R04560, EC 2.1.2.3). Catalysed by phosphoribosylaminoimidazolecarboxamide formyltransferase / IMP cyclohydrolase: purH (SHEWBE_0050).
Step 11: 1-(5'-Phosphoribosyl)-5-formamido-4-imidazolecarboxamide <=> IMP. IMP + H2O <=> 1-(5'-Phosphoribosyl)-5-formamido-4-imidazolecarboxamide (R01127, EC 3.5.4.10). Catalysed by phosphoribosylaminoimidazolecarboxamide formyltransferase / IMP cyclohydrolase: purH.

Adenine ribonucleotide degradation, AMP => Urate (module M00958, partly present):
Step 1: AMP => IMP. Reaction R00181. No gene is listed for this step.
Step 2: IMP => Inosine. IMP + H2O <=> Inosine + Orthophosphate (R01126, EC 3.1.3.5). Catalysed by 5'-nucleotidase: SHEWBE_3659; 5'/3'-nucleotidase: surE (SHEWBE_3834); 5'-nucleotidase / UDP-sugar diphosphatase: ushA (SHEWBE_3064).
Step 3: From the substrate of step 1: AMP => Adenosine. AMP + H2O <=> Adenosine + Orthophosphate (R00183, EC 3.1.3.5). Catalysed by 5'-nucleotidase: SHEWBE_3659; 5'/3'-nucleotidase: surE; 5'-nucleotidase / UDP-sugar diphosphatase: ushA.
Step 4: Adenosine => Inosine. Adenosine + H2O <=> Inosine + Ammonia (R01560, EC 3.5.4.4). Catalysed by adenosine deaminase: add (SHEWBE_4088); purine-nucleoside/S-methyl-5'-thioadenosine phosphorylase / adenosine deaminase: yfiH (SHEWBE_4065).
Step 5: Inosine <=> Hypoxanthine. Inosine + Orthophosphate <=> Hypoxanthine + alpha-D-Ribose 1-phosphate (R01863, EC 2.4.2.1). Catalysed by purine-nucleoside phosphorylase: deoD (SHEWBE_3875), SHEWBE_3888, deoD (SHEWBE_3916); purine-nucleoside/S-methyl-5'-thioadenosine phosphorylase / adenosine deaminase: yfiH; purine/pyrimidine-nucleoside phosphorylase: yaiE (SHEWBE_1038).
Step 6: Hypoxanthine => Xanthine. Reaction R01768 or R01769. No gene is listed for this step.
Step 7: Xanthine => Urate. Reaction R02103 or R02107. No gene is listed for this step.

Guanine ribonucleotide degradation, GMP => Urate (module M00959, partly present):
Step 1: GMP => Guanosine. GMP + H2O <=> Guanosine + Orthophosphate (R01227, EC 3.1.3.5). Catalysed by 5'-nucleotidase: SHEWBE_3659; 5'/3'-nucleotidase: surE; 5'-nucleotidase / UDP-sugar diphosphatase: ushA.
Step 2: Guanosine <=> Guanine. Guanosine + Orthophosphate <=> Guanine + alpha-D-Ribose 1-phosphate (R02147, EC 2.4.2.1). Catalysed by purine-nucleoside phosphorylase: deoD, SHEWBE_3888; purine-nucleoside/S-methyl-5'-thioadenosine phosphorylase / adenosine deaminase: yfiH; purine/pyrimidine-nucleoside phosphorylase: yaiE.
Step 3: Guanine => Xanthine. Guanine + H2O <=> Xanthine + Ammonia (R01676, EC 3.5.4.3). Catalysed by guanine deaminase: guaD (SHEWBE_3729), guaD (SHEWBE_0099).
Step 4: Xanthine => Urate. Reaction R02103 or R02107. No gene is listed for this step.

Further reactions:
  D-Ribose 5-phosphate => 5-Phospho-alpha-D-ribose 1-diphosphate. ATP + D-Ribose 5-phosphate <=> AMP + 5-Phospho-alpha-D-ribose 1-diphosphate (R01049, EC 2.7.6.1). Catalysed by ribose-phosphate pyrophosphokinase: prs (SHEWBE_4011).
  1-(5'-Phosphoribosyl)-5-amino-4-imidazolecarboxamide <=> 5-Amino-4-imidazolecarboxyamide. 1-(5'-Phosphoribosyl)-5-amino-4-imidazolecarboxamide + Diphosphate <=> 5-Amino-4-imidazolecarboxyamide + 5-Phospho-alpha-D-ribose 1-diphosphate (R04378, EC 2.4.2.7). Catalysed by adenine phosphoribosyltransferase: apt (SHEWBE_3231).
  AMP => Adenine. AMP + H2O <=> Adenine + D-Ribose 5-phosphate (R00182, EC 3.2.2.4). Catalysed by pyrimidine/purine-5'-nucleotide nucleosidase: ygdH (SHEWBE_1852).
  Hypoxanthine => IMP. IMP + Diphosphate <=> Hypoxanthine + 5-Phospho-alpha-D-ribose 1-diphosphate (R01132, EC 2.4.2.8). Catalysed by hypoxanthine phosphoribosyltransferase: hpt (SHEWBE_1241).
  Adenine <=> Deoxyadenosine. Deoxyadenosine + Orthophosphate <=> Adenine + 2-Deoxy-D-ribose 1-phosphate (R02557, EC 2.4.2.1). Catalysed by purine-nucleoside phosphorylase: deoD, SHEWBE_3888.
  dAMP <=> dADP. ATP + dAMP <=> ADP + dADP (R01547, EC 2.7.4.3). Catalysed by adenylate kinase: adk.
  dAMP <=> Deoxyadenosine. dAMP + H2O <=> Deoxyadenosine + Orthophosphate (R02088, EC 3.1.3.5, 3.1.3.89). Catalysed by 5'-nucleotidase: SHEWBE_3659; 5'/3'-nucleotidase: surE; 5'-deoxynucleotidase: SHEWBE_2828; 5'-nucleotidase / UDP-sugar diphosphatase: ushA.
  Deoxyadenosine => Deoxyinosine. Deoxyadenosine + H2O <=> Deoxyinosine + Ammonia (R02556, EC 3.5.4.4). Catalysed by adenosine deaminase: add.
  Deoxyinosine <=> Hypoxanthine. Deoxyinosine + Orthophosphate <=> Hypoxanthine + 2-Deoxy-D-ribose 1-phosphate (R02748, EC 2.4.2.1). Catalysed by purine-nucleoside phosphorylase: deoD, SHEWBE_3888.
  AMP <=> Adenine. AMP + Diphosphate <=> Adenine + 5-Phospho-alpha-D-ribose 1-diphosphate (R00190, EC 2.4.2.7). Catalysed by adenine phosphoribosyltransferase: apt.
  Inosine <=> IMP. ATP + Inosine <=> ADP + IMP (R01131, EC 2.7.1.73). Catalysed by inosine kinase: gsk (SHEWBE_3221).
  Adenosine <=> Adenine. Adenosine + Orthophosphate <=> Adenine + alpha-D-Ribose 1-phosphate (R01561, EC 2.4.2.1). Catalysed by purine-nucleoside phosphorylase: deoD, SHEWBE_3888; purine-nucleoside/S-methyl-5'-thioadenosine phosphorylase / adenosine deaminase: yfiH; purine/pyrimidine-nucleoside phosphorylase: yaiE.
  Xanthine => Xanthosine 5'-phosphate. Xanthosine 5'-phosphate + Diphosphate <=> Xanthine + 5-Phospho-alpha-D-ribose 1-diphosphate (R02142, EC 2.4.2.22, 2.4.2.8). Catalysed by hypoxanthine phosphoribosyltransferase: hpt; xanthine phosphoribosyltransferase: xpt (SHEWBE_2512).
  Xanthosine 5'-phosphate => Xanthosine. Xanthosine 5'-phosphate + H2O <=> Xanthosine + Orthophosphate (R02719, EC 3.1.3.5). Catalysed by 5'-nucleotidase: SHEWBE_3659; 5'/3'-nucleotidase: surE; 5'-nucleotidase / UDP-sugar diphosphatase: ushA.
  Xanthosine <=> Xanthine. Xanthosine + Orthophosphate <=> Xanthine + alpha-D-Ribose 1-phosphate (R02297, EC 2.4.2.1). Catalysed by purine-nucleoside phosphorylase: deoD, SHEWBE_3888; purine/pyrimidine-nucleoside phosphorylase: yaiE.
  Carbamoyl phosphate => HCO3- + Ammonia. ATP + Ammonia + HCO3- <=> ADP + Carbamoyl phosphate + H2O (R00150, EC 2.7.2.2). Catalysed by carbamate kinase: ybcF (SHEWBE_3747).
  P1,P4-Bis(5'-adenosyl)tetraphosphate => ADP. P1,P4-Bis(5'-adenosyl)tetraphosphate + H2O <=> 2 ADP (R00125, EC 3.6.1.41). Catalysed by bis(5'-nucleosyl)-tetraphosphatase (symmetrical): apaH (SHEWBE_4220).
  ATP => AMP. ATP + H2O <=> AMP + Diphosphate (R00087, EC 3.6.1.9). Catalysed by nucleoside triphosphate diphosphatase: SHEWBE_3841.
  ATP => 3',5'-Cyclic AMP. ATP <=> 3',5'-Cyclic AMP + Diphosphate (R00089, EC 4.6.1.1). Catalysed by adenylate cyclase: SHEWBE_1612; adenylate cyclase, class 1: SHEWBE_4518; adenylate cyclase, class 2: cyaB (SHEWBE_0114).
  3',5'-Cyclic AMP => AMP. 3',5'-Cyclic AMP + H2O <=> AMP (R00191, EC 3.1.4.53). Catalysed by 3',5'-cyclic-AMP phosphodiesterase: cpdA (SHEWBE_1130).
  ATP => dATP. ATP + Formate <=> dATP + CO2 + H2O (R11634, EC 1.1.98.6). Catalysed by ribonucleoside-triphosphate reductase (formate): nrdD (SHEWBE_2187).
  GMP <=> Guanosine. ATP + Guanosine <=> ADP + GMP (R01228, EC 2.7.1.73). Catalysed by inosine kinase: gsk.
  Guanine => GMP. GMP + Diphosphate <=> Guanine + 5-Phospho-alpha-D-ribose 1-diphosphate (R01229, EC 2.4.2.22, 2.4.2.8). Catalysed by hypoxanthine phosphoribosyltransferase: hpt; xanthine phosphoribosyltransferase: xpt.
  dGTP => dGMP. dGTP + H2O <=> dGMP + Diphosphate (R01855, EC 3.6.1.-). Catalysed by XTP/dITP diphosphohydrolase: yggV (SHEWBE_1770).
  dGMP <=> Deoxyguanosine. dGMP + H2O <=> Deoxyguanosine + Orthophosphate (R01968, EC 3.1.3.5, 3.1.3.89). Catalysed by 5'-nucleotidase: SHEWBE_3659; 5'/3'-nucleotidase: surE; 5'-deoxynucleotidase: SHEWBE_2828; 5'-nucleotidase / UDP-sugar diphosphatase: ushA.
  dGMP <=> dGDP. ATP + dGMP <=> ADP + dGDP (R02090, EC 2.7.4.8). Catalysed by guanylate kinase: gmk.
  N6-Succino-2-amino-2'-deoxyadenylate => dZMP. N6-Succino-2-amino-2'-deoxyadenylate <=> dZMP + Fumarate (R12851, EC 4.3.2.2). Catalysed by adenylosuccinate lyase: purB.
  dZMP => dZDP. dZMP + ATP <=> dZDP + ADP (R12852, EC 2.7.4.8). Catalysed by guanylate kinase: gmk.
  dZDP => dZTP. dZDP + ATP <=> dZTP + ADP (R12853, EC 2.7.4.6). Catalysed by nucleoside-diphosphate kinase: ndk.
  Deoxyguanosine <=> Guanine. Deoxyguanosine + Orthophosphate <=> Guanine + 2-Deoxy-D-ribose 1-phosphate (R01969, EC 2.4.2.1). Catalysed by purine-nucleoside phosphorylase: deoD, SHEWBE_3888.
  dGTP => Deoxyguanosine. dGTP + H2O <=> Deoxyguanosine + Triphosphate (R01856, EC 3.1.5.1). Catalysed by dGTPase: SHEWBE_2829.
  GTP => GMP. GTP + H2O <=> GMP + Diphosphate (R00426, EC 3.6.1.9). Catalysed by nucleoside triphosphate diphosphatase: SHEWBE_3841.
  GTP => Guanosine 3'-diphosphate 5'-triphosphate. ATP + GTP <=> AMP + Guanosine 3'-diphosphate 5'-triphosphate (R00429, EC 2.7.6.5). Catalysed by GTP pyrophosphokinase: relA (SHEWBE_3842); GTP diphosphokinase / guanosine-3',5'-bis(diphosphate) 3'-diphosphatase: spoT (SHEWBE_0218).
  Guanosine 3'-diphosphate 5'-triphosphate <=> Guanosine 3',5'-bis(diphosphate). Guanosine 3'-diphosphate 5'-triphosphate + H2O <=> Guanosine 3',5'-bis(diphosphate) + Orthophosphate (R03409, EC 3.6.1.11, 3.6.1.40). Catalysed by exopolyphosphatase / guanosine-5'-triphosphate,3'-diphosphate pyrophosphatase: SHEWBE_4496.
  Guanosine 3',5'-bis(diphosphate) <=> GDP. Guanosine 3',5'-bis(diphosphate) + H2O <=> GDP + Diphosphate (R00336, EC 3.1.7.2). Catalysed by GTP diphosphokinase / guanosine-3',5'-bis(diphosphate) 3'-diphosphatase: spoT.
  GTP => 3',5'-Cyclic GMP. GTP <=> 3',5'-Cyclic GMP + Diphosphate (R00434, EC 4.6.1.1). Catalysed by adenylate cyclase: SHEWBE_1612; adenylate cyclase, class 1: SHEWBE_4518; adenylate cyclase, class 2: cyaB.
  GTP => dGTP. GTP + Formate <=> dGTP + CO2 + H2O (R11633, EC 1.1.98.6). Catalysed by ribonucleoside-triphosphate reductase (formate): nrdD.
  ITP => IDP. ITP + H2O <=> IDP + Orthophosphate (R00719, EC 3.6.1.73). Catalysed by inosine/xanthosine triphosphatase: SHEWBE_1439.
  IDP <=> ITP. ATP + IDP <=> ADP + ITP (R00722, EC 2.7.4.6). Catalysed by nucleoside-diphosphate kinase: ndk.
  ITP => IMP. ITP + H2O <=> IMP + Diphosphate (R00720, EC 3.6.1.66). Catalysed by XTP/dITP diphosphohydrolase: yggV; nucleoside triphosphate diphosphatase: SHEWBE_3841.
  ADP-ribose => D-Ribose 5-phosphate. ADP-ribose + H2O <=> AMP + D-Ribose 5-phosphate (R01054, EC 3.6.1.13, 3.6.1.-). Catalysed by ADP-ribose diphosphatase: nudF (SHEWBE_1128); ADP compounds hydrolase: nudE (SHEWBE_0363).
  alpha-D-Ribose 1-phosphate <=> D-Ribose 5-phosphate (R01057, EC 5.4.2.2, 5.4.2.7). Catalysed by phosphoglucomutase: pgm (SHEWBE_2817); phosphopentomutase: deoB (SHEWBE_3917).
  XTP => Xanthosine 5'-phosphate. XTP + H2O <=> Xanthosine 5'-phosphate + Diphosphate (R02720, EC 3.6.1.66). Catalysed by XTP/dITP diphosphohydrolase: yggV.
  dIDP <=> dITP. ATP + dIDP <=> ADP + dITP (R03530, EC 2.7.4.6). Catalysed by nucleoside-diphosphate kinase: ndk.
  dITP => 2'-Deoxyinosine 5'-phosphate. dITP + H2O <=> 2'-Deoxyinosine 5'-phosphate + Diphosphate (R03531, EC 3.6.1.66). Catalysed by XTP/dITP diphosphohydrolase: yggV.
  2',3'-Cyclic AMP => 3'-AMP. 2',3'-Cyclic AMP + H2O <=> 3'-AMP (R03537, EC 3.1.4.16). Catalysed by 2',3'-cyclic-nucleotide 2'-phosphodiesterase / 3'-nucleotidase: cpdB (SHEWBE_3091).
  3'-AMP => Adenosine. 3'-AMP + H2O <=> Adenosine + Orthophosphate (R01562, EC 3.1.3.6). Catalysed by 2',3'-cyclic-nucleotide 2'-phosphodiesterase / 3'-nucleotidase: cpdB; 5'/3'-nucleotidase: surE.
  2',3'-Cyclic GMP => Guanosine 3'-phosphate. 2',3'-Cyclic GMP + H2O <=> Guanosine 3'-phosphate (R05135, EC 3.1.4.16). Catalysed by 2',3'-cyclic-nucleotide 2'-phosphodiesterase / 3'-nucleotidase: cpdB.
  Guanosine 3'-phosphate => Guanosine. Guanosine 3'-phosphate + H2O <=> Guanosine + Orthophosphate (R02148, EC 3.1.3.6). Catalysed by 2',3'-cyclic-nucleotide 2'-phosphodiesterase / 3'-nucleotidase: cpdB; 5'/3'-nucleotidase: surE.
  Sulfate => Adenylyl sulfate. ATP + Sulfate <=> Diphosphate + Adenylyl sulfate (R00529, EC 2.7.7.4). Catalysed by sulfate adenylyltransferase subunit 1: cysN (SHEWBE_3488); sulfate adenylyltransferase subunit 2: cysD (SHEWBE_3490).
  Adenylyl sulfate => 3'-Phosphoadenylyl sulfate. ATP + Adenylyl sulfate <=> ADP + 3'-Phosphoadenylyl sulfate (R00509, EC 2.7.1.25). Catalysed by adenylylsulfate kinase: cysC (SHEWBE_3484).

Modules complete in this genome:
  Adenine ribonucleotide biosynthesis, IMP => ADP,ATP (M00049)
  Guanine ribonucleotide biosynthesis, IMP => GDP,GTP (M00050)
  Deoxyribonucleotide biosynthesis, ADP/GDP/CDP/UDP => dATP/dGTP/dCTP/dUTP (M00053)
  PRPP biosynthesis, ribose-5P => PRPP (M00005)
